Sulfur relay system - Panicum virgatum (switchgrass)
KEGG pathway pvir04122
Organism: Panicum virgatum (switchgrass) (Eukaryotes > Plants > Monocots > Grass family)
Derived from the reference map by orthology, which does not show that the pathway is active here.
Class: Genetic Information Processing > Folding, sorting and degradation

Ubiquitin and ubiquitin-like proteins (Ubls) are signalling messengers that control many cellular functions, such as cell proliferation, apoptosis, and DNA repair. It is suggested that Ub-protein modification evolved from prokaryotic sulfurtransfer systems. Molybdenum cofactor (Moco) and thiamin are sulfur-containing cofactors whose biosynthesis includes a key sulfur transfer step that uses unique sulfur carrier proteins, MoaD and ThiS. Ubiquitin, MoaD, and ThiS are all structurally related proteins whose C-termini are activated through adenylation by homologous E1-like enzymes. s2T biosynthesis may share similar chemistry with Moco and thiamin synthesis. In Saccharomyces cerevisiae, Urm1 and Uba4 function as part of a ubl protein conjugation system, though they have sequence homology to bacterial sulfur-transfer enzymes and the ability to function in sulfur transfer.

Interactions and regulation (reference wiring, genes placed by orthology)
- Key: -> activation, -| inhibition, => induced expression, =| repressed expression, --- binding, -+- dissociation, ..> indirect effect, -/- lost interaction, ... state change.
- 120660412 [iscS] group (120660412 [iscS], 120668606 [iscS], 120676563 [iscS], 120704328 [iscS]) -> 120654745 [TST] group (120654745 [TST], 120661684 [TST], 120666890 [TST], 120700091 [TST])
- 120654745 [TST] group -> 120642680 [MOCS3] group (120642680 [MOCS3], 120670329 [MOCS3], 120680491 [MOCS3], 120702756 [MOCS3])
- 120642700 [CTU1] -> 120699954 [CTU2]
- 120660412 [iscS] group -> 120642680 [MOCS3] group
- 120658457 [URM1] -> 120642680 [MOCS3] group
- 120646579 [MOCS2B]/120654628 [MOCS2B] --- 120642680 [MOCS3] group

Genes
- 120654745: thiosulfate/3-mercaptopyruvate sulfurtransferase 2-like isoform X1 [K01011; EC 2.8.1.1, 2.8.1.2]
- 120661684: thiosulfate/3-mercaptopyruvate sulfurtransferase 1 [K01011; EC 2.8.1.1, 2.8.1.2]
- 120666890: thiosulfate/3-mercaptopyruvate sulfurtransferase 2-like isoform X1 [K01011; EC 2.8.1.1, 2.8.1.2]
- 120700091: thiosulfate/3-mercaptopyruvate sulfurtransferase 2-like isoform X1 [K01011; EC 2.8.1.1, 2.8.1.2]
- 120646579: molybdopterin synthase catalytic subunit-like [K03635; EC 2.8.1.12]
- 120654628: molybdopterin synthase catalytic subunit-like [K03635; EC 2.8.1.12]
- 120642303: cyclic pyranopterin monophosphate synthase [K03637; EC 4.6.1.17]
- 120683503: cyclic pyranopterin monophosphate synthase [K03637; EC 4.6.1.17]
- 120678509: GTP 3' [K03639; EC 4.1.99.22]
- 120712059: GTP 3' [K03639; EC 4.1.99.22]
- 120660412: cysteine desulfurase [K04487; EC 2.8.1.7]
- 120668606: cysteine desulfurase [K04487; EC 2.8.1.7]
- 120676563: cysteine desulfurase [K04487; EC 2.8.1.7]
- 120704328: cysteine desulfurase [K04487; EC 2.8.1.7]
- 120642680: adenylyltransferase and sulfurtransferase MOCS3-like [K11996; EC 2.7.7.80, 2.8.1.11]
- 120670329: adenylyltransferase and sulfurtransferase MOCS3-1 [K11996; EC 2.7.7.80, 2.8.1.11]
- 120680491: adenylyltransferase and sulfurtransferase MOCS3-like [K11996; EC 2.7.7.80, 2.8.1.11]
- 120702756: adenylyltransferase and sulfurtransferase MOCS3-1-like [K11996; EC 2.7.7.80, 2.8.1.11]
- 120658457: ubiquitin related modifier 1 [K12161]
- 120642700: cytoplasmic tRNA 2-thiolation protein 1 [K14168; EC 2.7.7.-]
- 120699954: cytoplasmic tRNA 2-thiolation protein 2-like [K14169]
